Pathway: Flagellar assembly - Dickeya dadantii 3937
KEGG pathway ddd02040
Organism: Dickeya dadantii 3937 (Prokaryotes > Bacteria > Enterobacteria > Dickeya)
Derived from the reference map by orthology, which does not show that the pathway is active here.
Class: Cellular Processes > Cell motility

## Genes
* fliE (Dda3937_02227): Flagellar hook-basal body complex protein fliE [K02408]
* fliF (Dda3937_02226): Flagellar M-ring protein fliF [K02409]
* fliG (Dda3937_02225): Flagellar motor switch protein fliG [K02410]
* fliH (Dda3937_02224): Flagellar assembly protein fliH [K02411]
* fliI (Dda3937_02223): Flagellum-specific ATP synthase fliI [K02412; EC 7.4.2.8]
* fliJ (Dda3937_02222): Flagellar protein fliJ [K02413]
* fliK (Dda3937_02221): Flagellar hook-length control protein fliK [K02414]
* fliL (Dda3937_02220): Flagellar biosynthesis protein fliL [K02415]
* fliM (Dda3937_02219): Flagellar motor switch protein fliM [K02416]
* fliN (Dda3937_02218): Flagellar motor switch protein fliN [K02417]
* fliO (Dda3937_02217): Flagellar biosynthesis protein fliO [K02418]
* fliP (Dda3937_02216): Flagellar biosynthesis protein fliP [K02419]
* fliQ (Dda3937_02215): Flagellar biosynthesis protein fliQ [K02420]
* fliR (Dda3937_02214): Flagellar biosynthesis protein fliR [K02421]
* Dda3937_02663: Flagellar protein flhE [K03516]
* flhE (Dda3937_03966): conserved protein [K03516]
* flhA (Dda3937_03965): predicted flagellar export pore protein [K02400]
* flhB (Dda3937_02774): Flagellar biosynthesis protein flhB [K02401]
* flgA (Dda3937_02203): Flagellar basal-body P-ring formation protein flgA [K02386]
* flgB (Dda3937_02204): Flagellar basal-body rod protein flgB [K02387]
* flgC (Dda3937_04345): Flagellar basal-body rod protein flgC [K02388]
* flgD (Dda3937_02205): Flagellar basal-body rod modification protein flgD [K02389]
* flgE (Dda3937_02206): Flagellar hook protein flgE [K02390]
* flgF (Dda3937_02207): Flagellar basal-body rod protein flgF [K02391]
* flgG (Dda3937_02208): Flagellar basal-body rod protein flgG [K02392]
* flgH (Dda3937_02209): Flagellar L-ring protein flgH [K02393]
* flgI (Dda3937_02210): Flagellar P-ring protein flgI [K02394]
* flgJ (Dda3937_02211): flagellum-specific muramidase [K02395]
* flgK (Dda3937_02212): Flagellar hook-associated protein flgK [K02396]
* flgL (Dda3937_02213): Flagellar hook-associated protein flgL [K02397]
* fliC (Dda3937_03427): flagellar filament structural protein (flagellin) [K02406]
* fliD (Dda3937_02230): Flagellar hook-associated protein fliD [K02407]
* fliS (Dda3937_02229): Flagellar biosynthesis protein fliS [K02422]
* fliT (Dda3937_02228): Flagellar biosynthesis protein fliT [K02423]
* motA (Dda3937_02783): Flagellar motor rotation protein motA [K02556]
* motB (Dda3937_02782): Flagellar motor rotation protein motB [K02557]
* flgM (Dda3937_02202): Negative regulator of flagellin synthesis flgM [K02398]
* flgN (Dda3937_04632): Flagellar biosynthesis protein flgN [K02399]
* fliY (Dda3937_01581): cystine transporter subunit; periplasmic-binding component of ABC superfamily [K02424]
* fliZ (Dda3937_03417): predicted regulator of FliA activity [K02425]
* rpoD (Dda3937_03534): RNA polymerase, sigma 70 (sigma D) factor [K03086]
* flhD (Dda3937_02785): Flagellar transcriptional activator flhD [K02403]
* flhC (Dda3937_02784): Flagellar transcriptional activator flhC [K02402]
* rpoN (Dda3937_00682): RNA polymerase, sigma 54 (sigma N) factor [K03092]
* fliA (Dda3937_03418): RNA polymerase, sigma 28 (sigma F) factor [K02405]
